Phytohormone action > jasmonic acid > biosynthesis > acyl-CoA thioesterase (ACH)
Cardamine hirsuta, MapMan bin assignment (PLAZA 5.0)

Identifier: 11.7.1.9
Parent bin: Phytohormone action > jasmonic acid > biosynthesis

Genes assigned to this bin (2):
- CARHR248670
- CARHR000630
